Galactose metabolism - Pectobacterium polaris
KEGG pathway ppoa00052
Organism: Pectobacterium polaris (Prokaryotes > Bacteria > Enterobacteria > Pectobacterium)
Genes are placed on KEGG's reference pathway by orthology. The organism may not use every step.
Only part of this genome's gene assignments is listed here.
Class: Metabolism > Carbohydrate metabolism

Galactose degradation, Leloir pathway, galactose => alpha-D-glucose-1P (module M00632, complete in this genome)
Step 1: D-Galactose <=> alpha-D-Galactose (R10619, EC 5.1.3.3). Catalysed by aldose 1-epimerase: BJK05_01540.
Step 2: alpha-D-Galactose => alpha-D-Galactose 1-phosphate. ATP + alpha-D-Galactose <=> ADP + alpha-D-Galactose 1-phosphate (R01092, EC 2.7.1.6). Catalysed by galactokinase: BJK05_09930.
Step 3: alpha-D-Galactose 1-phosphate + UDP-glucose <=> UDP-alpha-D-galactose + D-Glucose 1-phosphate. UDP-glucose + alpha-D-Galactose 1-phosphate <=> D-Glucose 1-phosphate + UDP-alpha-D-galactose (R00955, EC 2.7.7.12). Catalysed by UDPglucose--hexose-1-phosphate uridylyltransferase: BJK05_09935.
Step 4: UDP-alpha-D-galactose <=> UDP-glucose. UDP-glucose <=> UDP-alpha-D-galactose (R00291, EC 5.1.3.2). Catalysed by UDP-glucose 4-epimerase: BJK05_01545.

Galactonate degradation, De Ley-Doudoroff pathway, galactonate => glycerate-3P (module M00552, complete in this genome)
Step 1: D-Galactonate => 2-Dehydro-3-deoxy-D-galactonate. D-Galactonate <=> 2-Dehydro-3-deoxy-D-galactonate + H2O (R03033, EC 4.2.1.6). Catalysed by galactonate dehydratase: BJK05_08635, BJK05_16025.
Step 2: 2-Dehydro-3-deoxy-D-galactonate => 2-Dehydro-3-deoxy-6-phospho-D-galactonate. ATP + 2-Dehydro-3-deoxy-D-galactonate <=> ADP + 2-Dehydro-3-deoxy-6-phospho-D-galactonate (R03387, EC 2.7.1.58). Catalysed by 2-dehydro-3-deoxygalactonokinase: BJK05_16035.
Step 3: 2-Dehydro-3-deoxy-6-phospho-D-galactonate => D-Glyceraldehyde 3-phosphate. 2-Dehydro-3-deoxy-6-phospho-D-galactonate <=> Pyruvate + D-Glyceraldehyde 3-phosphate (R01064, EC 4.1.2.21). Catalysed by 2-dehydro-3-deoxyphosphogalactonate aldolase: BJK05_16030.
Step 4: D-Glyceraldehyde 3-phosphate => 3-Phospho-D-glyceroyl phosphate. D-Glyceraldehyde 3-phosphate + Orthophosphate + NAD+ <=> 3-Phospho-D-glyceroyl phosphate + NADH + H+ (R01061, EC 1.2.1.12). Catalysed by glyceraldehyde 3-phosphate dehydrogenase (phosphorylating): BJK05_04840.
Step 5: 3-Phospho-D-glyceroyl phosphate => 3-Phospho-D-glycerate. ATP + 3-Phospho-D-glycerate <=> ADP + 3-Phospho-D-glyceroyl phosphate (R01512, EC 2.7.2.3). Catalysed by phosphoglycerate kinase: BJK05_13485.

Further reactions
- D-Tagatose 6-phosphate <=> D-Tagatose 1,6-bisphosphate. D-Tagatose 6-phosphate + ATP <=> D-Tagatose 1,6-bisphosphate + ADP (R03236, EC 2.7.1.11). Catalysed by 6-phosphofructokinase 1: BJK05_04795, BJK05_15485.
- D-Tagatose 6-phosphate <=> D-Tagatose 1,6-bisphosphate. CTP + D-Tagatose 6-phosphate <=> CDP + D-Tagatose 1,6-bisphosphate (R03237, EC 2.7.1.11). Catalysed by 6-phosphofructokinase 1: BJK05_04795, BJK05_15485.
- D-Tagatose 6-phosphate <=> D-Tagatose 1,6-bisphosphate. UTP + D-Tagatose 6-phosphate <=> UDP + D-Tagatose 1,6-bisphosphate (R03238, EC 2.7.1.11). Catalysed by 6-phosphofructokinase 1: BJK05_04795, BJK05_15485.
- D-Tagatose 6-phosphate <=> D-Tagatose 1,6-bisphosphate. ITP + D-Tagatose 6-phosphate <=> IDP + D-Tagatose 1,6-bisphosphate (R03239, EC 2.7.1.11). Catalysed by 6-phosphofructokinase 1: BJK05_04795, BJK05_15485.
- D-Galactose <=> D-Tagatose (R13545, EC 5.3.1.4). Catalysed by L-arabinose isomerase: BJK05_05150.
- Lactose => alpha-D-Glucose + D-Galactose. Lactose + H2O <=> alpha-D-Glucose + D-Galactose (R01678, EC 3.2.1.23). Catalysed by beta-galactosidase: lacZ (BJK05_02090).
- alpha-D-Glucose <=> alpha-D-Glucose 6-phosphate. ATP + alpha-D-Glucose <=> ADP + alpha-D-Glucose 6-phosphate (R01786, EC 2.7.1.2). Catalysed by glucokinase: BJK05_01600.
- Galactan => D-Galactose. Galactan + H2O <=> D-Galactose + Galactan (R01105, EC 3.2.1.23). Catalysed by beta-galactosidase: lacZ; beta-galactosidase: BJK05_09975.
- alpha-D-Galactosyl-(1->3)-1D-myo-inositol <=> D-Galactose + myo-Inositol. alpha-D-Galactosyl-(1->3)-1D-myo-inositol + H2O <=> myo-Inositol + D-Galactose (R01194, EC 3.2.1.22). Catalysed by alpha-galactosidase: BJK05_20210.
- Raffinose => Sucrose. Raffinose + H2O <=> D-Galactose + Sucrose (R01103, EC 3.2.1.22). Catalysed by alpha-galactosidase: BJK05_20210.
- Sucrose => D-Glucose + D-Fructose. Sucrose + H2O <=> D-Fructose + D-Glucose (R00801, EC 3.2.1.20, 3.2.1.26). Catalysed by alpha-glucosidase: BJK05_06590; beta-fructofuranosidase: BJK05_18535.
- Raffinose => Melibiose. Raffinose + H2O <=> Melibiose + D-Fructose (R02410, EC 3.2.1.26). Catalysed by beta-fructofuranosidase: BJK05_18535.
- Melibiose => D-Galactose + D-Glucose. Melibiose + H2O <=> D-Galactose + D-Glucose (R01101, EC 3.2.1.22). Catalysed by alpha-galactosidase: BJK05_20210.
- Stachyose => D-Galactose + Raffinose. Stachyose + H2O <=> Raffinose + D-Galactose (R03634, EC 3.2.1.22). Catalysed by alpha-galactosidase: BJK05_20210.
- Stachyose => D-Gal alpha 1->6D-Gal alpha 1->6D-Glucose. Stachyose + H2O <=> D-Gal alpha 1->6D-Gal alpha 1->6D-Glucose + D-Fructose (R03635, EC 3.2.1.26). Catalysed by beta-fructofuranosidase: BJK05_18535.
- D-Gal alpha 1->6D-Gal alpha 1->6D-Glucose => Melibiose + D-Galactose. D-Gal alpha 1->6D-Gal alpha 1->6D-Glucose + H2O <=> D-Galactose + Melibiose (R05549, EC 3.2.1.22). Catalysed by alpha-galactosidase: BJK05_20210.
- D-Glucose 1-phosphate <=> UDP-glucose. UTP + D-Glucose 1-phosphate <=> Diphosphate + UDP-glucose (R00289, EC 2.7.7.9). Catalysed by UTP--glucose-1-phosphate uridylyltransferase: BJK05_01795, BJK05_04930.
- D-Glucose 1-phosphate <=> alpha-D-Glucose 6-phosphate (R00959, EC 5.4.2.2). Catalysed by phosphoglucomutase: BJK05_01265.
- 3-beta-D-Galactosyl-sn-glycerol <=> Glycerol + D-Galactose. 3-beta-D-Galactosyl-sn-glycerol + H2O <=> D-Galactose + Glycerol (R01104, EC 3.2.1.22). Catalysed by alpha-galactosidase: BJK05_20210.
- Epimelibiose <=> D-Mannose + D-Galactose. Epimelibiose + H2O <=> D-Mannose + D-Galactose (R01329, EC 3.2.1.22). Catalysed by alpha-galactosidase: BJK05_20210.
- Melibiitol <=> D-Sorbitol + D-Galactose. Melibiitol + H2O <=> D-Sorbitol + D-Galactose (R02926, EC 3.2.1.22). Catalysed by alpha-galactosidase: BJK05_20210.

Modules complete in this genome
- Galactonate degradation, De Ley-Doudoroff pathway, galactonate => glycerate-3P (M00552)
- Galactose degradation, Leloir pathway, galactose => alpha-D-glucose-1P (M00632)
- UDP-Gal biosynthesis, Gal => UDP-Gal (M00554)
